# Cysteine and methionine metabolism - Xylophilus sp. GOD-11R
KEGG pathway xyg00270
Organism: Xylophilus sp. GOD-11R (Prokaryotes > Bacteria > Betaproteobacteria > Xylophilus)
Projected from a reference pathway through KEGG orthologs, so not all of it need apply to this organism.
Class: Metabolism > Amino acid metabolism

[Methionine biosynthesis, aspartate => homoserine => methionine (module M00017, partly present)]
Step 1: L-Aspartate => 4-Phospho-L-aspartate. ATP + L-Aspartate <=> ADP + 4-Phospho-L-aspartate (R00480, EC 2.7.2.4). Catalysed by aspartate kinase: R9X41_09795.
Step 2: 4-Phospho-L-aspartate => L-Aspartate 4-semialdehyde. L-Aspartate 4-semialdehyde + Orthophosphate + NADP+ <=> 4-Phospho-L-aspartate + NADPH + H+ (R02291, EC 1.2.1.11). Catalysed by aspartate-semialdehyde dehydrogenase: asd (R9X41_13240).
Step 3: L-Aspartate 4-semialdehyde <=> L-Homoserine. L-Homoserine + NAD+ <=> L-Aspartate 4-semialdehyde + NADH + H+ (R01773, EC 1.1.1.3). Catalysed by homoserine dehydrogenase: R9X41_13145. Alternatively: L-Homoserine + NADP+ <=> L-Aspartate 4-semialdehyde + NADPH + H+ (R01775, EC 1.1.1.3). Catalysed by homoserine dehydrogenase: R9X41_13145.
Step 4: L-Homoserine <=> O-Succinyl-L-homoserine. Succinyl-CoA + L-Homoserine <=> CoA + O-Succinyl-L-homoserine (R01777, EC 2.3.1.46). Catalysed by homoserine O-acetyltransferase/O-succinyltransferase: R9X41_22680, R9X41_23490.
Step 5: O-Succinyl-L-homoserine => L-Cystathionine. Reaction R03260. No gene is listed for this step.
Step 6: From the product of step 3: L-Homoserine => O-Phospho-L-homoserine. Reaction R01771. No gene is listed for this step.
Step 7: O-Phospho-L-homoserine => L-Cystathionine. Reaction R13363. No gene is listed for this step.
Step 8: L-Cystathionine => L-Homocysteine. L-Cystathionine + H2O <=> L-Homocysteine + Ammonia + Pyruvate (R01286, EC 4.4.1.13). Catalysed by cysteine-S-conjugate beta-lyase: R9X41_10815, metC (R9X41_19490).
Step 9: L-Homocysteine => L-Methionine. 5-Methyltetrahydrofolate + L-Homocysteine <=> Tetrahydrofolate + L-Methionine (R00946, EC 2.1.1.13). Catalysed by 5-methyltetrahydrofolate--homocysteine methyltransferase: metH (R9X41_00140), R9X41_00265. Alternatively: 5-Methyltetrahydropteroyltri-L-glutamate + L-Homocysteine <=> Tetrahydropteroyltri-L-glutamate + L-Methionine (R04405, EC 2.1.1.14). Catalysed by 5-methyltetrahydropteroyltriglutamate--homocysteine methyltransferase: R9X41_04455.

[Methionine degradation (module M00035, partly present)]
Step 1: L-Methionine => S-Adenosyl-L-methionine. Orthophosphate + Diphosphate + S-Adenosyl-L-methionine <=> ATP + L-Methionine + H2O (R00177, EC 2.5.1.6). Catalysed by S-adenosylmethionine synthetase: metK (R9X41_02565).
Step 2: S-Adenosyl-L-methionine => S-Adenosyl-L-homocysteine. Reaction R04858. No gene is listed for this step.
Step 3: S-Adenosyl-L-homocysteine => L-Homocysteine. S-Adenosyl-L-homocysteine + H2O <=> Adenosine + L-Homocysteine (R00192, EC 3.13.2.1). Catalysed by adenosylhomocysteinase: ahcY (R9X41_19715).
Step 4: L-Serine + L-Homocysteine => L-Cystathionine. Reaction R01290. No gene is listed for this step.

[Further reactions]
- S-Adenosylmethioninamine => 5'-Methylthioadenosine. S-Adenosylmethioninamine + Putrescine <=> 5'-Methylthioadenosine + Spermidine (R01920, EC 2.5.1.16). Catalysed by spermidine synthase: R9X41_19240.
- 5'-Methylthioadenosine => 5-Methylthio-D-ribose. 5'-Methylthioadenosine + H2O <=> Adenine + 5-Methylthio-D-ribose (R01401, EC 3.2.2.9). Catalysed by adenosylhomocysteine nucleosidase: R9X41_00680, R9X41_13830.
- 5'-Methylthioadenosine => S-Methyl-5-thio-D-ribose 1-phosphate. 5'-Methylthioadenosine + Orthophosphate <=> Adenine + S-Methyl-5-thio-D-ribose 1-phosphate (R01402, EC 2.4.2.28). Catalysed by purine-nucleoside/S-methyl-5'-thioadenosine phosphorylase / adenosine deaminase: pgeF (R9X41_06235).
- 4-Methylthio-2-oxobutanoic acid => L-Methionine. 4-Methylthio-2-oxobutanoic acid + L-Glutamate <=> L-Methionine + 2-Oxoglutarate (R07396, EC 2.6.1.57). Catalysed by aromatic-amino-acid transaminase: R9X41_07340.
- S-Adenosyl-L-homocysteine => S-Ribosyl-L-homocysteine. S-Adenosyl-L-homocysteine + H2O <=> S-Ribosyl-L-homocysteine + Adenine (R00194, EC 3.2.2.9). Catalysed by adenosylhomocysteine nucleosidase: R9X41_00680, R9X41_13830.
- L-Serine <=> O-Acetyl-L-serine. L-Serine + Acetyl-CoA <=> O-Acetyl-L-serine + CoA (R00586, EC 2.3.1.30). Catalysed by serine O-acetyltransferase: R9X41_04505, cysE (R9X41_10560), epsC (R9X41_12240).
- Methanethiol => L-Methionine. O-Acetyl-L-homoserine + Methanethiol <=> L-Methionine + Acetate (R00651, EC 2.5.1.49). Catalysed by O-acetylhomoserine (thiol)-lyase: R9X41_12495.
- L-Homoserine => O-Acetyl-L-homoserine. Acetyl-CoA + L-Homoserine <=> CoA + O-Acetyl-L-homoserine (R01776, EC 2.3.1.31). Catalysed by homoserine O-acetyltransferase/O-succinyltransferase: R9X41_22680, R9X41_23490.
- O-Acetyl-L-homoserine => L-Homocysteine. O-Acetyl-L-homoserine + Hydrogen sulfide <=> L-Homocysteine + Acetate (R01287, EC 2.5.1.49). Catalysed by O-acetylhomoserine (thiol)-lyase: R9X41_12495.
- O-Acetyl-L-homoserine => L-Homocysteine. O-Acetyl-L-homoserine + Thiosulfate + Thioredoxin + H+ <=> L-Homocysteine + Sulfite + Thioredoxin disulfide + Acetate (R02026). Catalysed by O-acetylhomoserine (thiol)-lyase: R9X41_12495.
- 2-Oxobutanoate <=> (S)-2-Aminobutanoate. (S)-2-Aminobutanoate + 2-Oxoglutarate <=> 2-Oxobutanoate + L-Glutamate (R10991, EC 2.6.1.42). Catalysed by branched-chain amino acid aminotransferase: R9X41_22260.
- (S)-2-Aminobutanoate => gamma-L-Glutamyl-L-2-aminobutyrate. ATP + L-Glutamate + (S)-2-Aminobutanoate <=> ADP + Orthophosphate + gamma-L-Glutamyl-L-2-aminobutyrate (R10993, EC 6.3.2.2). Catalysed by glutamate---cysteine ligase: gshA (R9X41_00750), gshA (R9X41_11885).
- gamma-L-Glutamyl-L-2-aminobutyrate => Ophthalmate. ATP + gamma-L-Glutamyl-L-2-aminobutyrate + Glycine <=> ADP + Orthophosphate + Ophthalmate (R10994, EC 6.3.2.3). Catalysed by glutathione synthase: gshB (R9X41_00765).
- L-Cysteine <=> Pyruvate. L-Cysteine + H2O <=> Hydrogen sulfide + Pyruvate + Ammonia (R00782, EC 4.4.1.13). Catalysed by cysteine-S-conjugate beta-lyase: R9X41_10815, metC.
- 3-Sulfino-L-alanine => 3-Sulfinylpyruvate. 3-Sulfino-L-alanine + 2-Oxoglutarate <=> 3-Sulfinylpyruvate + L-Glutamate (R02619, EC 2.6.1.1). Catalysed by aspartate aminotransferase: R9X41_16035.
- Mercaptopyruvate => Pyruvate. Mercaptopyruvate + Thioredoxin <=> Hydrogen sulfide + Pyruvate + Thioredoxin disulfide (R03105, EC 2.8.1.2). Catalysed by thiosulfate/3-mercaptopyruvate sulfurtransferase: R9X41_20580.
- L-Cysteine <=> Mercaptopyruvate. L-Cysteine + 2-Oxoglutarate <=> Mercaptopyruvate + Glutamate (R00896, EC 2.6.1.1). Catalysed by aspartate aminotransferase: R9X41_16035.
- L-Cysteate <=> 3-Sulfopyruvate. L-Cysteate + 2-Oxoglutarate <=> 3-Sulfopyruvate + L-Glutamate (R02433, EC 2.6.1.1). Catalysed by aspartate aminotransferase: R9X41_16035.
- L-Cystine => Thiocysteine. L-Cystine + H2O <=> Pyruvate + Ammonia + Thiocysteine (R02408, EC 4.4.1.13). Catalysed by cysteine-S-conjugate beta-lyase: R9X41_10815, metC.
- O-Phospho-L-serine <=> 3-Phosphonooxypyruvate. O-Phospho-L-serine + 2-Oxoglutarate <=> 3-Phosphonooxypyruvate + L-Glutamate (R04173, EC 2.6.1.52). Catalysed by phosphoserine aminotransferase: serC (R9X41_04370).
- 3-Phosphonooxypyruvate <=> 3-Phospho-D-glycerate. 3-Phospho-D-glycerate + NAD+ <=> 3-Phosphonooxypyruvate + NADH + H+ (R01513, EC 1.1.1.95). Catalysed by D-3-phosphoglycerate dehydrogenase / 2-oxoglutarate reductase: R9X41_00485, R9X41_06125, R9X41_07275, R9X41_07300, R9X41_09880, R9X41_11725, R9X41_13620, serA (R9X41_13945), R9X41_16080.
- O-Acetyl-L-serine => S-Sulfo-L-cysteine. O-Acetyl-L-serine + Thiosulfate <=> S-Sulfo-L-cysteine + Acetate (R03132, EC 2.5.1.144). Catalysed by S-sulfo-L-cysteine synthase (O-acetyl-L-serine-dependent): cysM (R9X41_05250).
- (2R)-3-Sulfolactate <=> 3-Sulfopyruvate. (2R)-3-Sulfolactate + NAD+ <=> 3-Sulfopyruvate + NADH + H+ (R07136, EC 1.1.1.37). Catalysed by malate dehydrogenase: R9X41_07745.
